MapMan bin: Phytohormone action > gibberellin > biosynthesis > ent-kaurene synthase
Species: Tarenaya hassleriana
Database: MapMan bin assignment (PLAZA 5.0)
Identifier: 11.6.1.2
Parent bin: Phytohormone action > gibberellin > biosynthesis

Genes assigned to this bin (1):
- THA.LOC104812382
